A KEGG organism pathway
Organism: Antechinus flavipes (yellow-footed antechinus) (Eukaryotes > Animals > Mammals > other Metatheria)
Projected from a reference pathway through KEGG orthologs, so not all of it need apply to this organism.

[Genes]
IDE (127551694): insulysin [K01408; EC 3.4.24.56]
ITGA5 (127539366): integrin alpha-5 [K06484]
ITGB3 (127560390): integrin beta-3 [K06493]
NECTIN2 (127556341): nectin-2 isoform X1 [K06531]
127556363: nectin-2-like [K06531]
IGF2R (127562388): cation-independent mannose-6-phosphate receptor [K06564]

This pathway is Virion - Herpesvirus - Antechinus flavipes (yellow-footed antechinus).
KEGG pathway afz03266
Class: Genetic Information Processing > Information processing in viruses
